AGORA2 Serratia rubidaea NCTC10848: Thiamine metabolism
Organism: Serratia rubidaea NCTC10848
8 reactions and 9 genes.

1. 4-amino-5-hydroxymethyl-2-methylpyrimidine synthetase (AHMMPS)
   5-amino-1-(5-phospho-D-ribosyl)imidazole + Water -> 4-Amino-5-hydroxymethyl-2-methylpyrimidine + glycolaldehyde + 0.5 O2 + hydrogenphosphate  (cytosol)
   Genes: DQN11_RS01355

2. hydroxymethylpyrimidine kinase (ATP) (HMPK1), EC 2.7.1.49
   4-Amino-5-hydroxymethyl-2-methylpyrimidine + ATP -> 4-Amino-2-methyl-5-phosphomethylpyrimidine + ADP + proton  (cytosol)
   Genes: DQN11_RS06085

3. phosphomethylpyrimidine kinase (PMPK), EC 2.7.4.7
   4-Amino-2-methyl-5-phosphomethylpyrimidine + ATP -> 2-Methyl-4-amino-5-hydroxymethylpyrimidine diphosphate + ADP  (cytosol)
   Genes: DQN11_RS06085

4. thiamine-phosphate diphosphorylase (TMPPP), EC 2.5.1.3
   2-Methyl-4-amino-5-hydroxymethylpyrimidine diphosphate + 4-Methyl-5-(2-phosphoethyl)-thiazole + proton -> Diphosphate + Thiamin monophosphate  (cytosol)
   Genes: DQN11_RS01350

5. thiamine-phosphate kinase (TMPK), EC 2.7.4.16
   ATP + Thiamin monophosphate -> ADP + Thiamine diphosphate  (cytosol)
   Genes: DQN11_RS18265

6. 4-amino-2-methyl-5-phosphomethylpyrimidine synthetase (AMPMS2)
   5-amino-1-(5-phospho-D-ribosyl)imidazole + Water + Nicotinamide adenine dinucleotide -> 4-Amino-2-methyl-5-phosphomethylpyrimidine + 2 Formate + 3 proton + Nicotinamide adenine dinucleotide - reduced  (cytosol)

7. hydroxyethylthiazole kinase (HETZK), EC 2.7.1.50
   4-Methyl-5-(2-hydroxyethyl)-thiazole + ATP -> 4-Methyl-5-(2-phosphoethyl)-thiazole + ADP + proton  (cytosol)
   Genes: DQN11_RS06080

8. thiazole phosphate synthesis (THZPSN)
   ATP + L-cysteine + 1-deoxy-D-xylulose 5-phosphate + L-tyrosine -> 4-Hydroxy-benzyl alcohol + 4-Methyl-5-(2-phosphoethyl)-thiazole + L-alanine + AMP + Carbon dioxide + Water + proton + Diphosphate  (cytosol)
   Genes: unknown gene and DQN11_RS01340 and DQN11_RS01345 and DQN11_RS01335 and DQN11_RS02890 and unknown gene